A KEGG organism pathway
Organism: Salmo salar (Atlantic salmon) (Eukaryotes > Animals > Fishes > other Teleostei)
Genes are placed on KEGG's reference pathway by orthology. The organism may not use every step.

[Reactions]
L-Cysteine => 3-Sulfino-L-alanine. L-Cysteine + Oxygen <=> 3-Sulfino-L-alanine (R00893, EC 1.13.11.20). Catalysed by cysteine dioxygenase: cdo1 (100196492), 106580183.
L-Cysteate => Taurine. L-Cysteate <=> Taurine + CO2 (R01682, EC 4.1.1.15, 4.1.1.29). Catalysed by glutamate decarboxylase: gad3 (106569246), 106569274, 106569508, 106581773, gad1a (106586218), gad2 (106590230), 106600054; sulfinoalanine decarboxylase / aspartate 1-decarboxylase: gadl1 (100380811), 106576775, 106594092, 106605019.
Taurine => 5-L-Glutamyl-taurine. (5-L-Glutamyl)-peptide + Taurine <=> Peptide + 5-L-Glutamyl-taurine (R01687, EC 2.3.2.2). Catalysed by gamma-glutamyltranspeptidase / glutathione hydrolase: 106565945, ggt7 (106566559), 106583956; gamma-glutamyltranspeptidase / glutathione hydrolase / leukotriene-C4 hydrolase: ggt1b (100195220), ggt5b (100380443), 106568230, 106568231, ggt2 (106579829), 106579933, 106580216, 106580279, ggt5a (106585500), 106585501.
Taurine => Taurocholate. Choloyl-CoA + Taurine <=> CoA + Taurocholate (R03720, EC 2.3.1.65). Catalysed by bile acid-CoA:amino acid N-acyltransferase: 106584567, 106609489.
3-Sulfino-L-alanine => Hypotaurine. 3-Sulfino-L-alanine <=> Hypotaurine + CO2 (R02466, EC 4.1.1.15, 4.1.1.29). Catalysed by glutamate decarboxylase: gad3, 106569274, 106569508, 106581773, gad1a, gad2, 106600054; sulfinoalanine decarboxylase / aspartate 1-decarboxylase: gadl1, 106576775, 106594092, 106605019.
Hypotaurine => Taurine. Hypotaurine + NADPH + H+ + Oxygen <=> Taurine + NADP+ + H2O (R12959, EC 1.8.1.-). Catalysed by dimethylaniline monooxygenase (N-oxide forming) / hypotaurine monooxygenase: fmo5 (100194766), 106584275, 106584276, 106613965, 106613967.
Cysteamine => Hypotaurine. Cysteamine + Oxygen <=> Hypotaurine (R02467, EC 1.13.11.19). Catalysed by cysteamine dioxygenase: aedo (100195766), 106591225, 106607859, 106613884.

This pathway is Taurine and hypotaurine metabolism - Salmo salar (Atlantic salmon).
KEGG pathway sasa00430
Class: Metabolism > Metabolism of other amino acids
